Organism: Nitrosomonas nitrosa. Proteins placed by automatic annotation (unreviewed entries).

Sub-pathway: 2-oxobutanoate from L-threonine
Step 1 of 1: threonine ammonia-lyase (EC 4.3.1.19). Genes: ilvA (SAMN05421880_10189, A0A1I4KZ24)
  L-threonine = 2-oxobutanoate + NH4(+) [RHEA:22108]

Sub-pathway: L-isoleucine from 2-oxobutanoate
Step 1 of 4: acetolactate synthase (EC 2.2.1.6). Genes: SAMN05421880_101101 (A0A1I4KYZ7), SAMN05421880_101102 (A0A1I4KZ01)
  2 pyruvate + H(+) = (2S)-2-acetolactate + CO2 [RHEA:25249]
Step 2 of 4: ketol-acid reductoisomerase (NADP(+)) (EC 1.1.1.86); ketol-acid reductoisomerase [NAD(P)(+)] (EC 1.1.1.383). Genes: ilvC (SAMN05421880_101100, A0A1I4KYW5)
  (2R)-2,3-dihydroxy-3-methylbutanoate + NADP(+) = (2S)-2-acetolactate + NADPH + H(+) [RHEA:22068]
  (2R,3R)-2,3-dihydroxy-3-methylpentanoate + NADP(+) = (S)-2-ethyl-2-hydroxy-3-oxobutanoate + NADPH + H(+) [RHEA:13493]
Step 3 of 4: dihydroxy-acid dehydratase (EC 4.2.1.9). Genes: ilvD (SAMN05421880_1354, A0A1I4TUT9)
  (2R)-2,3-dihydroxy-3-methylbutanoate = 3-methyl-2-oxobutanoate + H2O [RHEA:24809]
  (2R,3R)-2,3-dihydroxy-3-methylpentanoate = (S)-3-methyl-2-oxopentanoate + H2O [RHEA:27694]
Step 4 of 4: branched-chain-amino-acid transaminase (EC 2.6.1.42). Genes: ilvE (SAMN05421880_10143, A0A1I4KU66)
  L-valine + 2-oxoglutarate = 3-methyl-2-oxobutanoate + L-glutamate [RHEA:24813]
  L-leucine + 2-oxoglutarate = 4-methyl-2-oxopentanoate + L-glutamate [RHEA:18321]
  L-isoleucine + 2-oxoglutarate = (S)-3-methyl-2-oxopentanoate + L-glutamate [RHEA:24801]

Pathway: L-isoleucine biosynthesis (amino-acid biosynthesis) in Nitrosomonas nitrosa.
